One subsystem of 9541 (GEMsforTrophicLevels), a genome-scale metabolic model of Macaca fascicularis: 66 reactions and 37 genes.

1. Prostaglandin-Endoperoxide Synthase, EC 1.14.99.1
   arachidonate + 2 O2 -> prostaglandin G2  (endoplasmic reticulum)
   Genes: PTGS2 or PTGS1
   Evidence: PMID 4521806, 4776443

2. Prostaglandin-Endoperoxide Synthase, EC 1.14.99.1
   2 H+ + prostaglandin G2 -> H2O + prostaglandin H2  (endoplasmic reticulum)
   Genes: PTGS2 or PTGS1
   Evidence: PMID 4514999

3. HMR_1308, EC 5.3.99.4
   prostaglandin H2 -> prostaglandin I2  (endoplasmic reticulum)
   Genes: PTGIS
   Evidence: PMID 15115769

4. HMR_1310
   6-oxo-prostaglandin F1alpha <-> H2O + prostaglandin I2  (endoplasmic reticulum)
   Evidence: PMID 10534257

5. HMR_1313, EC 5.3.99.5
   prostaglandin H2 -> thromboxane A2  (endoplasmic reticulum)
   Genes: TBXAS1
   Evidence: PMID 7925341, 11465543

6. HMR 1315
   H2O + thromboxane A2 <-> thromboxane B2  (endoplasmic reticulum)

7. NAD Dependent 11-Hydroxythromboxane B2 Dehydrogenase
   11-dehydro-thromboxane B2 + H+ + NADH <-> NAD+ + thromboxane B2  (cytosol)

8. HMR_1319
   6-oxo-prostaglandin E1 + H+ + NADH <-> 6-oxo-prostaglandin F1alpha + NAD+  (cytosol)

9. HMR 1318
   6-oxo-prostaglandin F1alpha <-> H2O + prostaglandin I2  (cytosol)

10. HMR_1320
   6-oxo-prostaglandin F1alpha + 2 H+ + 2 NADH <-> H2O + 2 NAD+ + prostaglandin F1alpha  (cytosol)

11. HMR 1321, EC 4.2.1.-
   H2O + prostaglandin A2 <-> prostaglandin E2  (cytosol)
   Genes: SCARF2 or ENSMFAG00000054440
   Evidence: PMID 10200320, 234423

12. HMR_1324
   H2O + prostaglandin B2 <-> prostaglandin E2  (cytosol)
   Evidence: PMID 11447235

13. HMR_1341, EC 3.1.-.-
   H2O + prostaglandin-PGE2-glyceryl ester <-> glycerol + H+ + prostaglandin E2  (cytosol)
   Evidence: PMID 11447235

14. HMR_1342, EC 3.1.-.-
   H2O + prostaglandin-PGE2-1-glyceryl ester <-> glycerol + H+ + prostaglandin E2  (cytosol)
   Evidence: PMID 11447235

15. HMR_1343, EC 3.1.-.-
   H2O + prostaglandin-PGE2-3-glyceryl ester <-> glycerol + H+ + prostaglandin E2  (cytosol)
   Evidence: PMID 11447235

16. HMR_1347, EC 3.5.1.99
   2-arachidonoylglycerol + H2O <-> arachidonate + glycerol + H+  (cytosol)
   Genes: LOC102134628
   Evidence: PMID 12023533, 11585048

17. HMR_1346, EC 3.5.1.99
   arachidonate + ethanolamine -> anandamide + H2O  (cytosol)
   Genes: LOC102134628
   Evidence: PMID 11585048, 12023533, 12060782

18. HMR_1355
   arachidonate + O2 -> 8-peroxy-(5Z,9E,11Z,14Z)-eicosatetraenoate + H+  (cytosol)
   Evidence: PMID 2123555

19. HMR_1356
   8-peroxy-(5Z,9E,11Z,14Z)-eicosatetraenoate + ascorbate + O2 -> 5,9-cyclo-6,8-cycloperoxy-12-hydroperoxy-(10E,14Z)-eicosadienoate + monodehydroascorbate  (cytosol)
   Evidence: PMID 2123555

20. HMR_1357
   5,9-cyclo-6,8-cycloperoxy-12-hydroperoxy-(10E,14Z)-eicosadienoate + 2 ascorbate -> 5,9-cyclo-6,8,12-trihydroxy-(10E,14Z)-eicosadienoic acid + 2 dehydroascorbic acid + H2O  (cytosol)
   Evidence: PMID 2123555

21. HMR_1358
   arachidonate + O2- -> 9-peroxy-(5Z,7E,11Z,14Z)-eicosatetraenoate + H+  (cytosol)
   Evidence: PMID 2123555

22. HMR_1359
   9-peroxy-(5Z,7E,11Z,14Z)-eicosatetraenoate + ascorbate + O2 -> 9,11-cycloperoxy-5-hydroperoxy-(6E,14Z)-eicosadienoate + monodehydroascorbate  (cytosol)
   Evidence: PMID 2123555

23. HMR_1360
   9,11-cycloperoxy-5-hydroperoxy-(6E,14Z)-eicosadienoate + 2 ascorbate -> 5,9,11-trihydroxyprosta-(6E,14Z)-dien-1-oate + 2 dehydroascorbic acid + H2O  (cytosol)
   Evidence: PMID 2123555

24. HMR_1361
   arachidonate + O2- -> 11-peroxy-(5Z,8Z,12E,14Z)-eicosatetraenoate + H+  (cytosol)
   Evidence: PMID 2123555

25. HMR_1362
   11-peroxy-(5Z,8Z,12E,14Z)-eicosatetraenoate + ascorbate + O2 -> 9,11-cycloperoxy-15-hydroperoxy-(5Z,13E)-eicosadienoate + monodehydroascorbate  (cytosol)
   Evidence: PMID 2123555

26. HMR_1363
   9,11,15-trihydroxyprosta-(5Z,13E)-dien-1-oate + H2O <-> 9,11-cycloperoxy-15-hydroperoxy-(5Z,13E)-eicosadienoate + 4 H+  (cytosol)
   Evidence: PMID 2123555

27. HMR_1364
   arachidonate + O2- -> 12-peroxy-(5Z,8Z,10E,14Z)-eicosatetraenoate + H+  (cytosol)
   Evidence: PMID 2123555

28. HMR_1365
   12-peroxy-(5Z,8Z,10E,14Z)-eicosatetraenoate + ascorbate + O2 -> 11,15-cyclo-12,14-cycloperoxy-8-hydroperoxy-(5Z,9E)-eicosadienoate + monodehydroascorbate  (cytosol)
   Evidence: PMID 2123555

29. HMR_1366
   11,15-cyclo-12,14-cycloperoxy-8-hydroperoxy-(5Z,9E)-eicosadienoate + 4 H+ <-> 11,15-cyclo-8,12,14-trihydroxy-(5Z,9E)-eicosadienoic acid + H2O  (cytosol)
   Evidence: PMID 2123555

30. HMR_1322, EC 5.3.-.-
   prostaglandin A2 <-> prostaglandin C2  (cytosol)
   Evidence: PMID 234423

31. HMR_1323, EC 5.3.3.9
   prostaglandin B2 <-> prostaglandin C2  (cytosol)
   Evidence: PMID 234423

32. HMR_1328
   15-keto-prostaglandin F2alpha + H+ + NADH <-> NAD+ + prostaglandin F2alpha  (cytosol)

33. HMR_1327, EC 1.1.1.184, 1.1.1.189
   NADP+ + prostaglandin F2alpha -> H+ + NADPH + prostaglandin E2  (cytosol)
   Genes: LOC102133978 or ENSMFAG00000035816 or CBR1

34. HMR_1333
   H2O + prostaglandin J2 <-> prostaglandin D2  (endoplasmic reticulum)
   Evidence: PMID 9755286, 10200320, 11786541, 8521498

35. HMR_1335
   delta-12-prostaglandin J2 + H2O <-> prostaglandin D2  (endoplasmic reticulum)
   Evidence: PMID 9755286

36. HMR_1334
   15-deoxy-PGD2 + H2O <-> prostaglandin D2  (cytosol)
   Evidence: PMID 8521498, 11786541

37. HMR 1332
   H2O + prostaglandin J2 <-> prostaglandin D2  (cytosol)
   Evidence: PMID 9755286, 10200320, 11786541, 8521498

38. HMR_1336
   15-dehydro-prostaglandin D2 + H+ + NADPH <-> NADP+ + prostaglandin D2  (cytosol)

39. HMR_1338
   15-deoxy-delta-12,14-PGD2 + H2O <-> prostaglandin D2  (cytosol)

40. HMR_1383
   9-deoxy-delta12-PGD2 + H2O <-> 2 H+ + prostaglandin D2  (cytosol)
   Evidence: PMID 9755286

41. HMR_1337
   13,14-dihydro-15-keto-PGD2 <-> 15-dehydro-prostaglandin D2 + 2 H+  (cytosol)

42. HMR_1339, EC 5.3.99.5
   12(S)-HHT + H+ + malonic-dialdehyde <-> prostaglandin H2  (cytosol)
   Genes: TBXAS1
   Evidence: PMID 6812567, 6440597, 11097184

43. HMR_1312, EC 5.3.99.3
   prostaglandin H2 -> prostaglandin E2  (cytosol)
   Genes: PTGES or PTGES3
   Evidence: PMID 10922363

44. HMR_1330, EC 5.3.99.2
   prostaglandin H2 -> prostaglandin D2  (cytosol)
   Genes: PTGDS or HPGDS

45. HMR_1344, EC 1.1.1.141
   15-oxo-prostaglandin E2-glyceryl ester + H+ + NADPH <-> NADP+ + prostaglandin-PGE2-glyceryl ester  (cytosol)
   Genes: HPGD

46. HMR_1345
   H2O + prostaglandin-PGB2-glyceryl ester <-> prostaglandin-PGE2-glyceryl ester  (cytosol)
   Evidence: PMID 11447235

47. HMR_1352, EC 3.1.3.4
   1-lyso-2-arachidonoyl-phosphatidate + H2O <-> 2-arachidonoylglycerol + Pi  (cytosol)
   Genes: PLPP5 or PLPP3 or PLPP1 or PLPPR2 or LPIN1 or PLPP4 or LPIN2 or LPIN3 or PLPP2 or PLPPR4
   Evidence: PMID 11641243

48. HMR_1350, EC 1.14.99.1
   2-arachidonoylglycerol + O2 -> 12-hydroperoxyeicosatetraenoate-glyceryl-ester  (cytosol)
   Genes: PTGS2 or PTGS1
   Evidence: PMID 12244105

49. HMR_1370, EC 2.5.1.18
   GSH + prostaglandin A2 <-> S-(PGA2)-glutathione  (cytosol)
   Genes: GSTP1 or MGST1 or GSTO1 or GSTM3 or GSTZ1 or PTGES or ENSMFAG00000038873 or MGST3 or HPGDS or MGST2 or GSTO2 or ENSMFAG00000055306
   Evidence: PMID 9755286

50. HMR_1374
   15-deoxy-delta-12,14-PGJ2 + H2O <-> delta-12-prostaglandin J2  (cytosol)

51. HMR 1373
   delta-12-prostaglandin J2 <-> prostaglandin J2  (cytosol)

52. HMR_1367, EC 1.1.1.188, 2.5.1.18
   GSH + prostaglandin J2 <-> S-(PGJ2)-glutathione  (cytosol)
   Genes: GSTP1 or MGST1 or GSTO1 or GSTM3 or GSTZ1 or PTGES or ENSMFAG00000038873 or MGST3 or HPGDS or MGST2 or GSTO2 or ENSMFAG00000055306
   Evidence: PMID 9755286

53. HMR_1375
   15-deoxy-prostaglandin J2 + H2O <-> prostaglandin J2  (cytosol)
   Evidence: PMID 10200320, 8521498, 11786541

54. HMR_1376
   15-deoxy-prostaglandin J2 + H2O <-> delta-12-prostaglandin J2  (cytosol)
   Evidence: PMID 11786541, 8521498

55. HMR_1379, EC 2.5.1.18
   delta-12-prostaglandin J2 + GSH <-> S-(9-deoxy-delta9,12-PGD2)-glutathione  (cytosol)
   Genes: GSTP1 or MGST1 or GSTO1 or GSTM3 or GSTZ1 or PTGES or ENSMFAG00000038873 or MGST3 or HPGDS or MGST2 or GSTO2 or ENSMFAG00000055306
   Evidence: PMID 9755286

56. HMR_1384, EC 2.5.1.18
   9-deoxy-delta12-PGD2 + GSH <-> S-(9-deoxy-delta12-PGD2)-glutathione  (cytosol)
   Genes: GSTP1 or MGST1 or GSTO1 or GSTM3 or GSTZ1 or PTGES or ENSMFAG00000038873 or MGST3 or HPGDS or MGST2 or GSTO2 or ENSMFAG00000055306
   Evidence: PMID 9755286

57. Arachidonate 15-Lipoxygenase, EC 1.13.11.33
   dihomo-gamma-linolenate + O2 -> 15-HpETrE  (cytosol)
   Genes: ALOX15B or ALOX15

58. HMR_1389
   15(S)-HETrE + H2O <-> 15-HpETrE + 2 H+  (cytosol)
   Evidence: PMID 10617998, 1329675

59. Prostaglandin-Endoperoxide Synthase, EC 1.14.99.1
   dihomo-gamma-linolenate + 2 O2 -> prostaglandin G1  (cytosol)
   Genes: PTGS2 or PTGS1
   Evidence: PMID 9115911, 9732298

60. HMR_1391, EC 1.14.99.1
   dihomo-gamma-linolenate + 2 O2 -> prostaglandin G1  (endoplasmic reticulum)
   Genes: PTGS2 or PTGS1
   Evidence: PMID 9115911, 9732298

61. HMR_1393, EC 1.14.99.1
   2 H+ + prostaglandin G1 <-> H2O + prostaglandin H1  (endoplasmic reticulum)
   Genes: PTGS2 or PTGS1

62. HMR_1395, EC 4.2.1.-
   H2O + prostaglandin A1 <-> prostaglandin E1  (cytosol)
   Genes: SCARF2 or ENSMFAG00000054440
   Evidence: PMID 234423

63. HMR_1394, EC 5.3.99.3
   prostaglandin E1 <-> prostaglandin H1  (cytosol)
   Genes: PTGES or PTGES3
   Evidence: PMID 9732298, 9115911

64. HMR_1398, EC 2.5.1.18
   GSH + prostaglandin A1 <-> S-(PGA1)-glutathione  (cytosol)
   Genes: GSTP1 or MGST1 or GSTO1 or GSTM3 or GSTZ1 or PTGES or ENSMFAG00000038873 or MGST3 or HPGDS or MGST2 or GSTO2 or ENSMFAG00000055306
   Evidence: PMID 9755286

65. HMR_1401, EC 5.3.3.9
   prostaglandin A1 <-> prostaglandin C1  (cytosol)
   Evidence: PMID 234423

66. HMR_1402, EC 5.3.3.9
   prostaglandin B1 <-> prostaglandin C1  (cytosol)
   Evidence: PMID 234423

Subsystem: Prostaglandin biosynthesis